Phospholipid metabolism in Mesoplasma lactucae ATCC 49193

Class: Lipid metabolism. Proteins placed by automatic annotation (unreviewed entries).

Member: acyl phosphate:glycerol-3-phosphate acyltransferase (EC 2.3.1.275). Genes: plsY (CP520_01335, A0A291IRM2)
  an acyl phosphate + sn-glycerol 3-phosphate = a 1-acyl-sn-glycero-3-phosphate + phosphate [RHEA:34075]
Member: phosphate acyltransferase (EC 2.3.1.274). Genes: plsX (CP520_02065, A0A291IS62)
  a fatty acyl-[ACP] + phosphate = an acyl phosphate + holo-[ACP] [RHEA:42292]
